EMBL GEMs Pelosinus fermentans JBW45: Glyoxylate Metabolism
Organism: Pelosinus fermentans JBW45
3 reactions and 3 genes.
The model file names no subsystems; reactions are grouped by the subsystem or pathway that their identifiers have in BiGG, VMH, KEGG or MetaCyc, so a group may be only a fragment of its pathway.

1. Glycerate kinase, EC 2.7.1.31
   ATP + (R)-Glycerate => 3-Phospho-D-glycerate + ADP + H+  (cytosol)
   Genes: WP_007954562.1 or WP_036680421.1

2. Glycolate dehydrogenase (NAD), EC 1.1.1.79
   Glyoxylate + H+ + NADH => Glycolate + NAD+  (cytosol)
   Genes: WP_007955080.1

3. Glycolate dehydrogenase (NADP), EC 1.1.1.79
   Glyoxylate + H+ + NADPH => Glycolate + NADP+  (cytosol)
   Genes: WP_007955080.1